Glycine biosynthesis in Acinetobacter gandensis

Class: Amino-acid biosynthesis. Proteins placed by automatic annotation (unreviewed entries).

Sub-pathway: glycine from L-serine
Step 1 of 1: glycine hydroxymethyltransferase (EC 2.1.2.1). Genes: glyA (A9J31_04335, A0A1A7RBH1)
  (6R)-5,10-methylene-5,6,7,8-tetrahydrofolate + glycine + H2O = (6S)-5,6,7,8-tetrahydrofolate + L-serine [RHEA:15481]
